Organism: Citrus sinensis
Source: SweetorangeCyc enzyme list, placed on PMN pathways by enzyme name (computationally predicted pathway/genome database)

Steps:
1. L-aspartate + 2-oxoglutarate <=> oxaloacetate + L-glutamate (EC 2.6.1.1)
   enzyme: aspartate transaminase, encoded by ORANGE1.1G012238M.G, ORANGE1.1G012095M.G, ORANGE1.1G047180M.G, ORANGE1.1G013839M.G, ORANGE1.1G023599M.G, ORANGE1.1G042911M.G, ORANGE1.1G018820M.G, ORANGE1.1G015435M.G
2. oxaloacetate + NADH + H+ <=> (S)-malate + NAD+ (EC 1.1.1.37)
   enzyme: malate dehydrogenase, encoded by ORANGE1.1G016424M.G, ORANGE1.1G018265M.G, ORANGE1.1G017740M.G, ORANGE1.1G007112M.G, ORANGE1.1G018314M.G, ORANGE1.1G015131M.G, ORANGE1.1G022546M.G, ORANGE1.1G013466M.G, ORANGE1.1G007703M.G, ORANGE1.1G006454M.G, ORANGE1.1G020022M.G

Genes (19): ORANGE1.1G012238M.G, ORANGE1.1G012095M.G, ORANGE1.1G047180M.G, ORANGE1.1G013839M.G, ORANGE1.1G023599M.G, ORANGE1.1G042911M.G, ORANGE1.1G018820M.G, ORANGE1.1G015435M.G, ORANGE1.1G016424M.G, ORANGE1.1G018265M.G, ORANGE1.1G017740M.G, ORANGE1.1G007112M.G, ORANGE1.1G018314M.G, ORANGE1.1G015131M.G, ORANGE1.1G022546M.G, ORANGE1.1G013466M.G, ORANGE1.1G007703M.G, ORANGE1.1G006454M.G, ORANGE1.1G020022M.G

The pathway described above is: L-aspartate degradation II

Identifier: MALATE-ASPARTATE-SHUTTLE-PWY
Pathway class: Generation of Precursor Metabolites and Energy
Evidence in the reference record: computational

Summary (from the reference record of this pathway):
In this eukaryotic route of aspartate degradation, aspartate is converted to malate as part of the reversible malate-aspartate shuttle. This pathway spans the mitochondrial and cytoplasmic spaces, transferring reducing equivalents across the mitochondrial membrane. It is one of several shuttle mechanisms used to transfer electrons from cytosolic NADH produced by glycolysis into the mitochondrion, because NADH itself cannot cross the inner mitochondrial membrane. Inside the mitochondrion, NADH can be oxidized by the electron transport chain to produce ATP.

In the cytosolic reactions of this shuttle shown here, oxaloacetate produced by transamination of aspartate is reduced to malate by electrons from NADH. Malate is transported into the mitochondrial matrix via the malate-α-ketoglutarate carrier. There, malate is oxidized by NAD+ back to oxaloacetate, forming NADH. Mitochondrial oxaloacetate (which also does not readily cross the inner mitochondrial membrane) is transaminated to aspartate, which can be transported back to the cytosol via the glutamate-aspartate carrier. In the cytosol, oxaloacetate is regenerated by transamination of aspartate. Because this shuttle is reversible, electrons from NADH are brought into the mitochondrion when the NADH/NAD+ ratio is higher in the cytosol than in the mitochondrial matrix. The malate-aspartate shuttle yields approximately 3 molecules of ATP per molecule of cytosolic NADH [Voet04].

In mammals, this shuttle is found in liver, heart and kidney. The malate-aspartate shuttle may be present in fungi [PMID 14622413]. In plants, however, a malate/oxaloacetate shuttle has been described [PMID 14671011].

In another route of aspartate degradation in eukaryotes and prokaryotes, aspartate is converted to the corresponding keto acid, oxaloacetate (a TCA cycle I (prokaryotic) intermediate), by the transamination reaction shown here (see pathway L-aspartate degradation I). This reversible reaction also biosynthesizes aspartate (see pathway L-aspartate biosynthesis). In addition, aspartate is a precursor for many other compounds including lysine, threonine, methionine and NAD+ (see aspartate superpathway and pathway L-aspartate biosynthesis). In mammals and most land vertebrates, aspartate can also be degraded by entering the urea cycle at the point of citrulline, and is ultimately converted to fumarate (see pathway urea cycle). In prokaryotes, aspartate can be degraded to fumarate by aspartate ammonia-lyase (see pathway L-glutamate degradation II).
